One subsystem of EMBL GEMs Rhodococcus zopfii NBRC 100606 JCM 9919, a genome-scale metabolic model of Rhodococcus zopfii NBRC 100606 JCM 9919: 5 reactions and 4 genes.
The model file names no subsystems; reactions are grouped by the subsystem or pathway that their identifiers have in BiGG, VMH, KEGG or MetaCyc, so a group may be only a fragment of its pathway.

1. Acetyl CoA C acyltransferase  decanoyl CoA, EC 2.3.1.16
   Acetyl-CoA + Decanoyl CoA <-> 3-Oxododecanoyl-CoA + CoA  (cytosol)
   Genes: WP_072814522.1

2. Acetyl CoA C acyltransferase  dodecanoyl CoA
   Acetyl-CoA + Dodecanoyl CoA n C120CoA <-> 3-Oxotetradecanoyl-CoA + CoA  (cytosol)
   Genes: WP_072814522.1

3. Acyl CoA dehydrogenase  2 methylbutnoyl CoA, EC 1.3.99.2
   O2 + 2 2-Methylbutanoyl-CoA -> 2 H2O + 2 Trans-2-Methylbut-2-enoyl-CoA  (cytosol)
   Genes: WP_072813986.1 or WP_072816161.1

4. Acyl CoA dehydrogenase  decanoyl CoA, EC 1.1.1, 1.3.99.3
   NAD+ + Decanoyl CoA <-> Trans-Dec-2-enoyl-CoA + H+ + NADH  (cytosol)
   Genes: WP_072815073.1

5. Acyl CoA dehydrogenase  dodecanoyl CoA
   NAD+ + Dodecanoyl CoA n C120CoA <-> H+ + NADH + Trans Dodec 2 enoyl CoA  (cytosol)
   Genes: WP_072815073.1

Genes: WP_072814522.1, WP_072813986.1, WP_072816161.1, WP_072815073.1

Subsystem: Lipids